UMP biosynthesis via de novo pathway in Palleronia abyssalis

Class: Pyrimidine metabolism. Proteins placed by automatic annotation (unreviewed entries).

Sub-pathway: (S)-dihydroorotate from bicarbonate
Step 1 of 3: carbamoyl-phosphate synthase (glutamine-hydrolyzing) (EC 6.3.5.5); glutaminase (EC 3.5.1.2). Genes: carA (PAA8504_03589, A0A2R8BZZ7)
  hydrogencarbonate + L-glutamine + 2 ATP + H2O = carbamoyl phosphate + L-glutamate + 2 ADP + phosphate + 2 H(+) [RHEA:18633]
  L-glutamine + H2O = L-glutamate + NH4(+) [RHEA:15889]
Step 1 of 3: carbamoyl-phosphate synthase (glutamine-hydrolyzing) (EC 6.3.5.5); carbamoyl-phosphate synthase (ammonia) (EC 6.3.4.16). Genes: carB (PAA8504_03031, A0A2R8BYH4)
  hydrogencarbonate + L-glutamine + 2 ATP + H2O = carbamoyl phosphate + L-glutamate + 2 ADP + phosphate + 2 H(+) [RHEA:18633]
  hydrogencarbonate + NH4(+) + 2 ATP = carbamoyl phosphate + 2 ADP + phosphate + 2 H(+) [RHEA:18029]
Step 2 of 3: aspartate carbamoyltransferase (EC 2.1.3.2). Genes: pyrB (PAA8504_01321, A0A2R8BTK8)
  carbamoyl phosphate + L-aspartate = N-carbamoyl-L-aspartate + phosphate + H(+) [RHEA:20013]
Step 3 of 3: dihydroorotase (EC 3.5.2.3). Genes: pyrC_2 (PAA8504_02230, A0A2R8BW63)
  (S)-dihydroorotate + H2O = N-carbamoyl-L-aspartate + H(+) [RHEA:24296]

Sub-pathway: orotate from (S)-dihydroorotate (quinone route)
Step 1 of 1: dihydroorotate dehydrogenase (quinone) (EC 1.3.5.2). Genes: pyrD (PAA8504_01451, A0A2R8BU20)
  (S)-dihydroorotate + a quinone = orotate + a quinol [RHEA:30187]

Sub-pathway: UMP from orotate
Step 1 of 2: orotate phosphoribosyltransferase (EC 2.4.2.10). Genes: pyrE (PAA8504_01809, A0A2R8BUZ0)
  orotidine 5'-phosphate + diphosphate = orotate + 5-phospho-alpha-D-ribose 1-diphosphate [RHEA:10380]
Step 2 of 2: orotidine-5'-phosphate decarboxylase (EC 4.1.1.23). Genes: pyrF (PAA8504_01106, A0A2R8BT90)
  orotidine 5'-phosphate + H(+) = UMP + CO2 [RHEA:11596]
